Organism: Chryseobacterium scophthalmum. Proteins placed by automatic annotation (unreviewed entries).

Sub-pathway: phenylpyruvate from prephenate
Step 1 of 1: prephenate dehydratase (EC 4.2.1.51). Genes: SAMN05421769_0217 (A0A1N6EDQ6)
  prephenate + H(+) = 3-phenylpyruvate + CO2 + H2O [RHEA:21648]

Pathway: L-phenylalanine biosynthesis (amino-acid biosynthesis) in Chryseobacterium scophthalmum.
